KDO(2)-lipid A biosynthesis in Antarcticimicrobium luteum

Class: Glycolipid biosynthesis. Proteins placed by automatic annotation (unreviewed entries).

Other members. Genes: acpP (E1832_08070, A0A4R5VC03)
